# Tryptophan--tRNA ligase, mitochondrial (wars-2, UniProt C0HKD6)

Organism: Caenorhabditis elegans
EC: 6.1.1.2

## Function
Catalyzes the attachment of tryptophan to tRNA(Trp).

## Reactions catalysed
L-Tryptophan + Adenosine triphosphate + tRNA(Tyr) => L-Tryptophyl-tRNA(Trp) + 3'-AMP + Pyrophosphate
Adenosine triphosphate + L-Tryptophan + tRNA(Trp) => Adenosine monophosphate + Pyrophosphate + L-Tryptophyl-tRNA(Trp)